Organism: Gracilariopsis chorda. Proteins placed by automatic annotation (unreviewed entries).

Other members. Genes: BWQ96_08101 (A0A2V3IJD8), BWQ96_04743 (A0A2V3ITK1)

Pathway: phosphatidylethanolamine biosynthesis (phospholipid metabolism) in Gracilariopsis chorda.
